Organism: Micromonas commoda
Source: MapMan bin assignment (PLAZA 5.0)

Membrane MF0 subcomplex (3):
MCO05G460 MCO11G914 MCO15G590

Peripheral MF1 subcomplex (6):
MCO01G597 MCO01G748 MCO11G253 MCO10G364 MCO05G116 MCO10G241

Assembly (2):
MCO13G572, MCO09G652

MapMan bin: Cellular respiration > oxidative phosphorylation > ATP synthase complex
Identifier: 2.4.6
Parent bin: Cellular respiration > oxidative phosphorylation
Child terms with annotated genes: Cellular respiration > oxidative phosphorylation > ATP synthase complex > membrane MF0 subcomplex (3); Cellular respiration > oxidative phosphorylation > ATP synthase complex > peripheral MF1 subcomplex (6); Cellular respiration > oxidative phosphorylation > ATP synthase complex > assembly (2)
